# Nicotinate and nicotinamide metabolism - Candidatus Mancarchaeum acidiphilum Mia14
KEGG pathway marh00760
Organism: Candidatus Mancarchaeum acidiphilum Mia14 (Prokaryotes > Archaea > Microcaldota > Mancarchaeum)
Derived from the reference map by orthology, which does not show that the pathway is active here.
Only part of this genome's gene assignments is listed here.
Class: Metabolism > Metabolism of cofactors and vitamins

Reactions
  Maleic acid <=> Fumarate (R01087, EC 5.2.1.1). Catalysed by maleate isomerase: Mia14_0803.
  NAD+ => NADP+. ATP + NAD+ <=> ADP + NADP+ (R00104, EC 2.7.1.23). Catalysed by NAD+ kinase: Mia14_0519.
